# Protein biosynthesis > ribosome biogenesis > large ribosomal subunit (LSU) > LSU proteome > component eL39

Organism: Arabidopsis thaliana
Source: MapMan bin assignment (MapMan store resource 532)

Genes assigned to this bin (3):
- AT2G25210 (Ribosomal protein L39 family protein)
- AT3G02190 (Ribosomal protein L39 family protein)
- AT4G31985 (Ribosomal protein L39 family protein)

Identifier: 17.1.2.1.41
Parent bin: Protein biosynthesis > ribosome biogenesis > large ribosomal subunit (LSU) > LSU proteome
